MapMan bin: Protein biosynthesis > ribosome biogenesis > large ribosomal subunit (LSU) > LSU proteome > component RPL21
Species: Cenchrus purpureus
Database: MapMan bin assignment (PLAZA 5.0)
Identifier: 17.1.2.1.21
Parent bin: Protein biosynthesis > ribosome biogenesis > large ribosomal subunit (LSU) > LSU proteome

Genes assigned to this bin (5):
GWHGAORA054399 GWHGAORA026179 GWHGAORA052341 GWHGAORA018211 GWHGAORA054360
